Pathway: Histidine metabolism - Pseudescherichia vulneris
KEGG pathway pvj00340
Organism: Pseudescherichia vulneris (Prokaryotes > Bacteria > Enterobacteria > Pseudescherichia)
Derived from the reference map by orthology, which does not show that the pathway is active here.
Only part of this genome's gene assignments is listed here.
Class: Metabolism > Amino acid metabolism

Histidine biosynthesis, PRPP => histidine (module M00026, complete in this genome)
1) 5-Phospho-alpha-D-ribose 1-diphosphate <=> 1-(5-Phospho-D-ribosyl)-ATP. 1-(5-Phospho-D-ribosyl)-ATP + Diphosphate <=> ATP + 5-Phospho-alpha-D-ribose 1-diphosphate (R01071, EC 2.4.2.17). Catalysed by ATP phosphoribosyltransferase: hisG (LMA04_19945).
2) 1-(5-Phospho-D-ribosyl)-ATP => Phosphoribosyl-AMP. 1-(5-Phospho-D-ribosyl)-ATP + H2O <=> Phosphoribosyl-AMP + Diphosphate (R04035, EC 3.6.1.31). Catalysed by phosphoribosyl-AMP cyclohydrolase / phosphoribosyl-ATP pyrophosphohydrolase: hisIE (LMA04_19910).
3) Phosphoribosyl-AMP => 5-(5-Phospho-D-ribosylaminoformimino)-1-(5-phosphoribosyl)-imidazole-4-carboxamide. Phosphoribosyl-AMP + H2O <=> 5-(5-Phospho-D-ribosylaminoformimino)-1-(5-phosphoribosyl)-imidazole-4-carboxamide (R04037, EC 3.5.4.19). Catalysed by phosphoribosyl-AMP cyclohydrolase / phosphoribosyl-ATP pyrophosphohydrolase: hisIE.
4) 5-(5-Phospho-D-ribosylaminoformimino)-1-(5-phosphoribosyl)-imidazole-4-carboxamide <=> N-(5'-Phospho-D-1'-ribulosylformimino)-5-amino-1-(5''-phospho-D-ribosyl)-4-imidazolecarboxamide (R04640, EC 5.3.1.16). Catalysed by phosphoribosylformimino-5-aminoimidazole carboxamide ribotide isomerase: hisA (LMA04_19920).
5) N-(5'-Phospho-D-1'-ribulosylformimino)-5-amino-1-(5''-phospho-D-ribosyl)-4-imidazolecarboxamide => D-erythro-1-(Imidazol-4-yl)glycerol 3-phosphate. N-(5'-Phospho-D-1'-ribulosylformimino)-5-amino-1-(5''-phospho-D-ribosyl)-4-imidazolecarboxamide + L-Glutamine <=> D-erythro-1-(Imidazol-4-yl)glycerol 3-phosphate + 1-(5'-Phosphoribosyl)-5-amino-4-imidazolecarboxamide + L-Glutamate (R04558, EC 4.3.2.10). Catalysed by imidazole glycerol-phosphate synthase subunit HisF: hisF (LMA04_19915); imidazole glycerol-phosphate synthase subunit HisH: hisH (LMA04_19925).
6) D-erythro-1-(Imidazol-4-yl)glycerol 3-phosphate => 3-(Imidazol-4-yl)-2-oxopropyl phosphate. D-erythro-1-(Imidazol-4-yl)glycerol 3-phosphate <=> 3-(Imidazol-4-yl)-2-oxopropyl phosphate + H2O (R03457, EC 4.2.1.19). Catalysed by imidazoleglycerol-phosphate dehydratase / histidinol-phosphatase: hisB (LMA04_19930).
7) 3-(Imidazol-4-yl)-2-oxopropyl phosphate <=> L-Histidinol phosphate. L-Histidinol phosphate + 2-Oxoglutarate <=> 3-(Imidazol-4-yl)-2-oxopropyl phosphate + L-Glutamate (R03243, EC 2.6.1.9). Catalysed by histidinol-phosphate aminotransferase: hisC (LMA04_19935).
8) L-Histidinol phosphate => L-Histidinol. L-Histidinol phosphate + H2O <=> L-Histidinol + Orthophosphate (R03013, EC 3.1.3.15). Catalysed by imidazoleglycerol-phosphate dehydratase / histidinol-phosphatase: hisB.
9) L-Histidinol => L-Histidinal. L-Histidinol + NAD+ <=> L-Histidinal + NADH + H+ (R03012, EC 1.1.1.23). Catalysed by histidinol dehydrogenase: hisD (LMA04_19940).
10) L-Histidinal => L-Histidine. L-Histidinal + H2O + NAD+ <=> L-Histidine + NADH + H+ (R01163, EC 1.1.1.23). Catalysed by histidinol dehydrogenase: hisD.

Further reactions
- L-Glutamate + L-Cysteine => gamma-L-Glutamyl-L-cysteine. ATP + L-Glutamate + L-Cysteine <=> ADP + Orthophosphate + gamma-L-Glutamyl-L-cysteine (R00894, EC 6.3.2.2). Catalysed by glutamate---cysteine ligase: gshA (LMA04_16910).

Modules complete in this genome
- Histidine biosynthesis, PRPP => histidine (M00026)
